Pathway: Glycerophospholipid metabolism - Leucobacter sp. HNU
KEGG pathway leuc00564
Organism: Leucobacter sp. HNU (Prokaryotes > Bacteria > Actinomycetota > Leucobacter)
Genes are placed on KEGG's reference pathway by orthology. The organism may not use every step.
Only part of this genome's gene assignments is listed here.
Class: Metabolism > Lipid metabolism

Reactions:
  sn-Glycerol 3-phosphate => CDP-glycerol. CTP + sn-Glycerol 3-phosphate <=> Diphosphate + CDP-glycerol (R00856, EC 2.7.7.39). Catalysed by glycerol-3-phosphate cytidylyltransferase: tagD (AB3K78_15050).
  CDP-diacylglycerol => Phosphatidylglycerophosphate. CDP-diacylglycerol + sn-Glycerol 3-phosphate <=> CMP + Phosphatidylglycerophosphate (R01801, EC 2.7.8.5). Catalysed by CDP-diacylglycerol---glycerol-3-phosphate 3-phosphatidyltransferase: pgsA (AB3K78_08020).
  Phosphatidylglycerol => Cardiolipin. 2 Phosphatidylglycerol <=> Cardiolipin + Glycerol (R07390, EC 2.7.8.-). Catalysed by cardiolipin synthase A/B: cls (AB3K78_11120).
